SENP1: predicted functional interactions
Reactome functional interaction network. Organism: Homo sapiens.

SENP1 has a predicted functional interaction (classifier score) with HDAC4 (0.89), HIPK2 (0.89), KIF14 (0.89), PIAS3 (0.92), PIAS4 (0.89), RANBP2 (0.89), RANGAP1 (0.95), SENP2 (0.96), UBA2 (0.89), USP7 (0.88).